One subsystem of Gut microbiome atlas model msp_0811, a genome-scale metabolic model of [Staphylococcus] sp. CAG:324 (metagenomic species pangenome msp_0811): 3 reactions.
The model file names no subsystems; reactions are grouped by the subsystem or pathway that their identifiers have in BiGG, VMH, KEGG or MetaCyc, so a group may be only a fragment of its pathway.

reaction | equation | compartment | EC | gene rule | PMID
3-Indoleacetonitrile aminohydrolase | 2 H2O + 3-Indoleacetonitrile ⇌ NH3 + Indoleacetate | cytosol | 3.5.5.1 | - | -
Indole-3-acetamide amidohydrolase | H2O + Indole-3-acetamide → NH3 + Indoleacetate | cytosol | 3.5.1.4 | - | -
2-Amino-3-carboxymuconate semialdehyde carboxy-lyase | 2 H+ + 2-Amino-3-carboxymuconate semialdehyde ⇌ CO2 + 2-Aminomuconate semialdehyde | cytosol | 4.1.1.45 | - | -

Subsystem: Tryptophan metabolism